Organism: Actinidia chinensis
Source: MapMan bin assignment (PLAZA 5.0)

Component (2):
Actinidia18911 Actinidia35109

Component CDC5/MAC1 (1):
Actinidia40002

Component PRL1/MAC2 (2):
Actinidia19581, Actinidia40288

Component MAC3 (3):
Actinidia11371, Actinidia20838, Actinidia39928

MapMan bin: RNA processing > pre-mRNA splicing > spliceosome-associated non-snRNP MOS4-associated complex (MAC) > core components
Identifier: 16.2.5.1
Parent bin: RNA processing > pre-mRNA splicing > spliceosome-associated non-snRNP MOS4-associated complex (MAC)
Child terms with annotated genes: RNA processing > pre-mRNA splicing > spliceosome-associated non-snRNP MOS4-associated complex (MAC) > core components > component MOS4 (2); RNA processing > pre-mRNA splicing > spliceosome-associated non-snRNP MOS4-associated complex (MAC) > core components > component CDC5/MAC1 (1); RNA processing > pre-mRNA splicing > spliceosome-associated non-snRNP MOS4-associated complex (MAC) > core components > component PRL1/MAC2 (2); RNA processing > pre-mRNA splicing > spliceosome-associated non-snRNP MOS4-associated complex (MAC) > core components > component MAC3 (3)
